Organism: Carica papaya
Source: MapMan bin assignment (PLAZA 5.0)

Genes assigned to this bin (3):
- Cpa.g.sc2592.1
- Cpa.g.sc160.11
- Cpa.g.sc106.26

MapMan bin: Multi-process regulation > phosphatidylinositol and inositol phosphate system > biosynthesis > inositol phosphate kinase activities > inositol polyphosphate kinase (ITPK)
Identifier: 27.5.1.5.3
Parent bin: Multi-process regulation > phosphatidylinositol and inositol phosphate system > biosynthesis > inositol phosphate kinase activities
